# Peptidoglycan biosynthesis - Butyrivibrio proteoclasticus
KEGG pathway bpb00550
Organism: Butyrivibrio proteoclasticus (Prokaryotes > Bacteria > Clostridia > Butyrivibrio)
Projected from a reference pathway through KEGG orthologs, so not all of it need apply to this organism.
Class: Metabolism > Glycan biosynthesis and metabolism

[Reactions]
- UDP-N-acetyl-alpha-D-glucosamine => UDP-N-acetyl-3-(1-carboxyvinyl)-D-glucosamine. Phosphoenolpyruvate + UDP-N-acetyl-alpha-D-glucosamine <=> UDP-N-acetyl-3-(1-carboxyvinyl)-D-glucosamine + Orthophosphate (R00660, EC 2.5.1.7). Catalysed by UDP-N-acetylglucosamine 1-carboxyvinyltransferase: murA (bpr_I0563).
- UDP-N-acetyl-3-(1-carboxyvinyl)-D-glucosamine => UDP-N-acetylmuramate. UDP-N-acetylmuramate + NAD+ <=> UDP-N-acetyl-3-(1-carboxyvinyl)-D-glucosamine + NADH + H+ (R03191, EC 1.3.1.98). Catalysed by UDP-N-acetylmuramate dehydrogenase: murB (bpr_I0101).
- UDP-N-acetylmuramate => UDP-N-acetylmuramoyl-L-alanine. ATP + UDP-N-acetylmuramate + L-Alanine <=> ADP + Orthophosphate + UDP-N-acetylmuramoyl-L-alanine (R03193, EC 6.3.2.8). Catalysed by UDP-N-acetylmuramate--alanine ligase: murC (bpr_I0289).
- UDP-N-acetylmuramoyl-L-alanine => UDP-N-acetylmuramoyl-L-alanyl-D-glutamate. ATP + UDP-N-acetylmuramoyl-L-alanine + D-Glutamate <=> ADP + Orthophosphate + UDP-N-acetylmuramoyl-L-alanyl-D-glutamate (R02783, EC 6.3.2.9). Catalysed by UDP-N-acetylmuramoylalanine--D-glutamate ligase: murD (bpr_I1865).
- UDP-N-acetylmuramoyl-L-alanyl-gamma-D-glutamyl-L-lysine + D-Alanyl-D-alanine => UDPMurNAc(oyl-L-Ala-D-gamma-Glu-L-Lys-D-Ala-D-Ala). ATP + UDP-N-acetylmuramoyl-L-alanyl-gamma-D-glutamyl-L-lysine + D-Alanyl-D-alanine <=> ADP + Orthophosphate + UDPMurNAc(oyl-L-Ala-D-gamma-Glu-L-Lys-D-Ala-D-Ala) (R04573, EC 6.3.2.10). Catalysed by UDP-N-acetylmuramoyl-tripeptide--D-alanyl-D-alanine ligase: murF (bpr_I2794).
- UDPMurNAc(oyl-L-Ala-D-gamma-Glu-L-Lys-D-Ala-D-Ala) + di-trans,poly-cis-Undecaprenyl phosphate => MurAc(oyl-L-Ala-D-gamma-Glu-L-Lys-D-Ala-D-Ala)-diphospho-undecaprenol. UDPMurNAc(oyl-L-Ala-D-gamma-Glu-L-Lys-D-Ala-D-Ala) + di-trans,poly-cis-Undecaprenyl phosphate <=> UMP + MurAc(oyl-L-Ala-D-gamma-Glu-L-Lys-D-Ala-D-Ala)-diphospho-undecaprenol (R05629, EC 2.7.8.13). Catalysed by phospho-N-acetylmuramoyl-pentapeptide-transferase: mraY (bpr_I1866).
- MurAc(oyl-L-Ala-D-gamma-Glu-L-Lys-D-Ala-D-Ala)-diphospho-undecaprenol => Undecaprenyl-diphospho-N-acetylmuramoyl-(N-acetylglucosamine)-L-alanyl-gamma-D-glutamyl-L-lysyl-D-alanyl-D-alanine. MurAc(oyl-L-Ala-D-gamma-Glu-L-Lys-D-Ala-D-Ala)-diphospho-undecaprenol + UDP-N-acetyl-alpha-D-glucosamine <=> Undecaprenyl-diphospho-N-acetylmuramoyl-(N-acetylglucosamine)-L-alanyl-gamma-D-glutamyl-L-lysyl-D-alanyl-D-alanine + UDP (R05662, EC 2.4.1.227). Catalysed by UDP-N-acetylglucosamine--N-acetylmuramyl-(pentapeptide) pyrophosphoryl-undecaprenol N-acetylglucosamine transferase: murG (bpr_I0030).
- UDP-N-acetylmuramoyl-L-alanyl-D-glutamate => UDP-N-acetylmuramoyl-L-alanyl-gamma-D-glutamyl-meso-2,6-diaminopimelate. ATP + UDP-N-acetylmuramoyl-L-alanyl-D-glutamate + meso-2,6-Diaminoheptanedioate <=> ADP + Orthophosphate + UDP-N-acetylmuramoyl-L-alanyl-gamma-D-glutamyl-meso-2,6-diaminopimelate (R02788, EC 6.3.2.13). Catalysed by UDP-N-acetylmuramoyl-L-alanyl-D-glutamate--2,6-diaminopimelate ligase: murE (bpr_I1994).
- UDP-N-acetylmuramoyl-L-alanyl-gamma-D-glutamyl-meso-2,6-diaminopimelate + D-Alanyl-D-alanine => UDP-N-acetylmuramoyl-L-alanyl-D-glutamyl-6-carboxy-L-lysyl-D-alanyl-D-alanine. ATP + UDP-N-acetylmuramoyl-L-alanyl-gamma-D-glutamyl-meso-2,6-diaminopimelate + D-Alanyl-D-alanine <=> ADP + Orthophosphate + UDP-N-acetylmuramoyl-L-alanyl-D-glutamyl-6-carboxy-L-lysyl-D-alanyl-D-alanine (R04617, EC 6.3.2.10). Catalysed by UDP-N-acetylmuramoyl-tripeptide--D-alanyl-D-alanine ligase: murF.
- UDP-N-acetylmuramoyl-L-alanyl-D-glutamyl-6-carboxy-L-lysyl-D-alanyl-D-alanine + di-trans,poly-cis-Undecaprenyl phosphate => Undecaprenyl-diphospho-N-acetylmuramoyl-L-alanyl-D-glutamyl-meso-2,6-diaminopimeloyl-D-alanyl-D-alanine. UDP-N-acetylmuramoyl-L-alanyl-D-glutamyl-6-carboxy-L-lysyl-D-alanyl-D-alanine + di-trans,poly-cis-Undecaprenyl phosphate <=> UMP + Undecaprenyl-diphospho-N-acetylmuramoyl-L-alanyl-D-glutamyl-meso-2,6-diaminopimeloyl-D-alanyl-D-alanine (R05630, EC 2.7.8.13). Catalysed by phospho-N-acetylmuramoyl-pentapeptide-transferase: mraY.
- Undecaprenyl-diphospho-N-acetylmuramoyl-L-alanyl-D-glutamyl-meso-2,6-diaminopimeloyl-D-alanyl-D-alanine => Undecaprenyl-diphospho-N-acetylmuramoyl-(N-acetylglucosamine)-L-alanyl-D-glutamyl-meso-2,6-diaminopimeloyl-D-alanyl-D-alanine. Undecaprenyl-diphospho-N-acetylmuramoyl-L-alanyl-D-glutamyl-meso-2,6-diaminopimeloyl-D-alanyl-D-alanine + UDP-N-acetyl-alpha-D-glucosamine <=> Undecaprenyl-diphospho-N-acetylmuramoyl-(N-acetylglucosamine)-L-alanyl-D-glutamyl-meso-2,6-diaminopimeloyl-D-alanyl-D-alanine + UDP (R05032, EC 2.4.1.227). Catalysed by UDP-N-acetylglucosamine--N-acetylmuramyl-(pentapeptide) pyrophosphoryl-undecaprenol N-acetylglucosamine transferase: murG.
- UDP-N-acetyl-3-(1-carboxyvinyl)-D-glucosamine => UDP-N-acetylmuramate. UDP-N-acetylmuramate + NADP+ <=> UDP-N-acetyl-3-(1-carboxyvinyl)-D-glucosamine + NADPH + H+ (R03192, EC 1.3.1.98). Catalysed by UDP-N-acetylmuramate dehydrogenase: murB.
- D-Alanine <=> D-Alanyl-D-alanine. ATP + 2 D-Alanine <=> ADP + Orthophosphate + D-Alanyl-D-alanine (R01150, EC 6.3.2.4). Catalysed by D-alanine-D-alanine ligase: ddlA (bpr_I2793).
- trans,trans-Farnesyl diphosphate => di-trans,poly-cis-Undecaprenyl diphosphate. trans,trans-Farnesyl diphosphate + 8 Isopentenyl diphosphate <=> di-trans,poly-cis-Undecaprenyl diphosphate + 8 Diphosphate (R06447, EC 2.5.1.31). Catalysed by undecaprenyl diphosphate synthase: uppS (bpr_I0955).

[Other genes on the map]
- pbp1A (bpr_I2459): penicillin-binding protein 1A family Pbp1A [K05366; EC 2.4.99.28, 3.4.16.4]
- pbpA1 (bpr_I1483): penicillin-binding protein PbpA1 [K05515; EC 3.4.16.4]
- ftsI (bpr_I1867): cell division protein FtsI [K08384]
- pbpA2 (bpr_I1644): penicillin-binding protein PbpA2 [K05364]
- dacA1 (bpr_I1430): D-alanyl-D-alanine carboxypeptidase DacA1 [K07258; EC 3.4.16.4]
- dacA3 (bpr_I2924): D-alanyl-D-alanine carboxypeptidase DacA3 [K07258; EC 3.4.16.4]
- dacA2 (bpr_I1480): D-alanyl-D-alanine carboxypeptidase DacA2 [K07258; EC 3.4.16.4]
- bpr_III029: beta-lactamase family protein [K21469; EC 3.4.16.4]
- vanY (bpr_I1333): D-alanyl-D-alanine carboxypeptidase VanY [K07260; EC 3.4.17.14]
